Pathway: GnRH secretion - Pteropus alecto (black flying fox)
KEGG pathway pale04929
Organism: Pteropus alecto (black flying fox) (Eukaryotes > Animals > Mammals > Chiroptera)
Projected from a reference pathway through KEGG orthologs, so not all of it need apply to this organism.
Class: Organismal Systems > Endocrine system

Hypothalamic gonadotropin-releasing hormone (GnRH) neurons are key regulators of reproduction. They release GnRH into the portal circulation. In turn, GnRH stimulates the pituitary gland to secrete follicle-stimulating hormone and luteinizing hormone (LH) to regulate gonadal functions. Gonadal steroids provide feedback to regulate GnRH release. GnRH neurons express the kisspeptin receptor, GPR 54, and kisspeptins potently stimulate the release of GnRH by depolarising and inducing sustained action potential firing in GnRH neurons. It is also demonstrated that Kisspeptin-GPR54 system positively regulates the GnRH expression  with a time course consistent with activation of Akt and MAP kinase signaling pathways.

## Interactions and regulation (reference wiring, genes placed by orthology)
- CACNA1G/CACNA1H/CACNA1I is linked to TRPC1/TRPC4/TRPC5 (relation type not given).
- GABBR2/GABBR1 is linked to KCNJ11 group (KCNJ11, KCNJ3, KCNJ6, KCNJ9, KCNJ5) (relation type not given).
- Estradiol-17beta is linked to KISS1 (relation type not given).
- KISS1 is linked to KISS1R (relation type not given).
- KISS1R is linked to GNA11/102877919 [GNAQ], PIK3R1 group (PIK3R1, PIK3R2, PIK3CB, PIK3CA, PIK3CD, 102891637 [PIK3R1_2_3]) and ARRB2/ARRB1 (relation type not given).
- GNA11/102877919 [GNAQ] is linked to PLCB3 group (PLCB3, PLCB4, PLCB1, PLCB2) (relation type not given).
- PLCB3 group is linked to Diacylglycerol and D-myo-Inositol 1,4,5-trisphosphate (relation type not given).
- Diacylglycerol is linked to PRKCA/PRKCB/PRKCG, TRPC1/TRPC4/TRPC5 and KCNJ11 group (relation type not given).
- PRKCA/PRKCB/PRKCG is linked to HRAS/KRAS/NRAS and KCNN1 group (KCNN1, KCNN2, KCNN3, KCNN4) (relation type not given).
- HRAS/KRAS/NRAS is linked to RAF1 (relation type not given).
- RAF1 is linked to MAP2K1/MAP2K2 (relation type not given).
- MAP2K1/MAP2K2 is linked to MAPK3/MAPK1 (relation type not given).
- MAPK3/MAPK1 is linked to GNRH1 (relation type not given).
- D-myo-Inositol 1,4,5-trisphosphate is linked to ITPR1/ITPR2/ITPR3 (relation type not given).
- ITPR1/ITPR2/ITPR3 is linked to Calcium cation (relation type not given).
- Calcium cation is linked to PRKCA/PRKCB/PRKCG (relation type not given).
- ARRB2/ARRB1 is linked to MAPK3/MAPK1 (relation type not given).
- PIK3R1 group is linked to AKT3/AKT1/AKT2 (relation type not given).
- AKT3/AKT1/AKT2 is linked to GNRH1 (relation type not given).
- Testosterone is linked to KISS1 (relation type not given).
- Estradiol-17beta is linked to ESR2 and GPER1 (relation type not given).
- ESR2 is linked to CACNA1G, CACNA1H and CACNA1I (relation type not given).

## Genes
- PIK3CB (102880320): phosphatidylinositol 4,5-bisphosphate 3-kinase catalytic subunit beta isoform [K00922; EC 2.7.1.153]
- PIK3CA (102889227): phosphatidylinositol 4,5-bisphosphate 3-kinase catalytic subunit alpha isoform [K00922; EC 2.7.1.153]
- PIK3CD (102889576): LOW QUALITY PROTEIN: phosphatidylinositol 4,5-bisphosphate 3-kinase catalytic subunit delta isoform [K00922; EC 2.7.1.153]
- PIK3R1 (102879163): phosphatidylinositol 3-kinase regulatory subunit alpha isoform X1 [K02649]
- PIK3R2 (102879453): phosphatidylinositol 3-kinase regulatory subunit beta [K02649]
- 102891637: phosphoinositide-3-kinase regulatory subunit alpha/beta/delta [K02649]
- PRKCA (102887078): protein kinase C alpha type [K02677; EC 2.7.11.13]
- HRAS (102896270): GTPase HRas isoform X3 [K02833]
- GPER1 (102895417): G-protein coupled estrogen receptor 1 [K04246]
- RAF1 (102893439): RAF proto-oncogene serine/threonine-protein kinase isoform X1 [K04366; EC 2.7.11.1]
- MAP2K1 (102897122): dual specificity mitogen-activated protein kinase kinase 1 isoform X1 [K04368; EC 2.7.12.2]
- MAP2K2 (102879034): dual specificity mitogen-activated protein kinase kinase 2 [K04369; EC 2.7.12.2]
- MAPK3 (102885749): mitogen-activated protein kinase 3 [K04371; EC 2.7.11.24]
- MAPK1 (102895390): mitogen-activated protein kinase 1 [K04371; EC 2.7.11.24]
- ARRB2 (102896478): beta-arrestin-2 isoform X1 [K04439]
- ARRB1 (102897164): beta-arrestin-1 [K04439]
- AKT3 (102879337): RAC-gamma serine/threonine-protein kinase isoform X1 [K04456; EC 2.7.11.1]
- AKT1 (102885144): RAC-alpha serine/threonine-protein kinase isoform X1 [K04456; EC 2.7.11.1]
- AKT2 (102898305): LOW QUALITY PROTEIN: RAC-beta serine/threonine-protein kinase [K04456; EC 2.7.11.1]
- GABBR2 (102881192): gamma-aminobutyric acid type B receptor subunit 2 [K04615]
- GABBR1 (102896532): gamma-aminobutyric acid type B receptor subunit 1 isoform X1 [K04615]
- 102877919: guanine nucleotide-binding protein G(q) subunit alpha [K04634]
- GNA11 (102888619): guanine nucleotide-binding protein subunit alpha-11 [K04635]
- CACNA1C (102882682): voltage-dependent L-type calcium channel subunit alpha-1C isoform X2 [K04850]
- CACNA1D (102888351): voltage-dependent L-type calcium channel subunit alpha-1D [K04851]
- CACNA1F (102893611): voltage-dependent L-type calcium channel subunit alpha-1F isoform X1 [K04853]
- CACNA1G (102889039): voltage-dependent T-type calcium channel subunit alpha-1G isoform X6 [K04854]
- CACNA1H (102890816): voltage-dependent T-type calcium channel subunit alpha-1H isoform X2 [K04855]
- CACNA1I (102882076): LOW QUALITY PROTEIN: voltage-dependent T-type calcium channel subunit alpha-1I [K04856]
- CACNA1S (102896136): voltage-dependent L-type calcium channel subunit alpha-1S [K04857]
- KCNN1 (102878269): potassium intermediate/small conductance calcium-activated channel subfamily N member 1 [K04942]
- KCNN2 (102881903): potassium intermediate/small conductance calcium-activated channel subfamily N member 2 [K04943]
- KCNN3 (102895450): potassium intermediate/small conductance calcium-activated channel subfamily N member 3 [K04944]
- KCNN4 (102887075): potassium intermediate/small conductance calcium-activated channel subfamily N member 4 [K04945]
- HCN1 (102883982): hyperpolarization activated cyclic nucleotide-gated potassium channel 1 [K04954]
- HCN2 (102886947): potassium/sodium hyperpolarization-activated cyclic nucleotide-gated channel 2 [K04955]
- HCN3 (102889031): hyperpolarization activated cyclic nucleotide-gated potassium channel 3 [K04956]
- ITPR1 (102894982): inositol 1,4,5-trisphosphate receptor type 1 [K04958]
- ITPR2 (102896356): inositol 1,4,5-trisphosphate receptor type 2 isoform X1 [K04959]
- ITPR3 (102881783): inositol 1,4,5-trisphosphate receptor type 3 [K04960]
- TRPC1 (102890005): short transient receptor potential channel 1 isoform X2 [K04964]
- TRPC4 (102884419): short transient receptor potential channel 4 isoform X1 [K04967]
- TRPC5 (102885596): short transient receptor potential channel 5 [K04968]
- KCNJ3 (102898716): G protein-activated inward rectifier potassium channel 1 isoform X1 [K04997]
- KCNJ5 (102877748): G protein-activated inward rectifier potassium channel 4 [K04999]
- KCNJ6 (102887850): G protein-activated inward rectifier potassium channel 2 [K05000]
- KCNJ9 (102885617): G protein-activated inward rectifier potassium channel 3 [K05002]
- KCNJ11 (102884116): potassium inwardly-rectifying channel subfamily J member 11 [K05004]
- GNRH1 (102878247): progonadoliberin-1 [K05252]
- PLCB3 (102879238): 1-phosphatidylinositol 4,5-bisphosphate phosphodiesterase beta-3 [K05858; EC 3.1.4.11]
- PLCB4 (102885207): 1-phosphatidylinositol 4,5-bisphosphate phosphodiesterase beta-4 isoform X1 [K05858; EC 3.1.4.11]
- PLCB1 (102885781): 1-phosphatidylinositol 4,5-bisphosphate phosphodiesterase beta-1 [K05858; EC 3.1.4.11]
- PLCB2 (102885953): 1-phosphatidylinositol 4,5-bisphosphate phosphodiesterase beta-2 [K05858; EC 3.1.4.11]
- SPP1 (102890230): osteopontin [K06250]
- KRAS (102895590): GTPase KRas isoform X1 [K07827]
- NRAS (102885950): GTPase NRas isoform X2 [K07828]
- KISS1R (102889443): kiSS-1 receptor [K08374]
- LHB (102884710): lutropin subunit beta [K08521]
- CGA (102890788): glycoprotein hormones alpha chain [K08522]
- ESR2 (102878324): estrogen receptor beta isoform X2 [K08551]
- PRKCB (102880663): protein kinase C beta type [K19662; EC 2.7.11.13]
- PRKCG (102888961): protein kinase C gamma type [K19663; EC 2.7.11.13]
- KISS1 (102891253): metastasis-suppressor KiSS-1 [K23140]
